# Terpenoid backbone biosynthesis - Alteracholeplasma palmae
KEGG pathway apal00900
Organism: Alteracholeplasma palmae (Prokaryotes > Bacteria > Mycoplasmatota > Acholeplasma)
Derived from the reference map by orthology, which does not show that the pathway is active here.
Class: Metabolism > Metabolism of terpenoids and polyketides

[C5 isoprenoid biosynthesis, mevalonate pathway (module M00095, partly present)]
1) Acetyl-CoA <=> Acetoacetyl-CoA. 2 Acetyl-CoA <=> CoA + Acetoacetyl-CoA (R00238, EC 2.3.1.9). Catalysed by acetyl-CoA C-acetyltransferase: atoB (BN85412020).
2) Acetoacetyl-CoA + Acetyl-CoA => (S)-3-Hydroxy-3-methylglutaryl-CoA. (S)-3-Hydroxy-3-methylglutaryl-CoA + CoA <=> Acetyl-CoA + H2O + Acetoacetyl-CoA (R01978, EC 2.3.3.10). Catalysed by hydroxymethylglutaryl-CoA synthase: mvaS (BN85412000).
3) (S)-3-Hydroxy-3-methylglutaryl-CoA => (R)-Mevalonate. Reaction R02082. No gene is listed for this step.
4) (R)-Mevalonate => (R)-5-Phosphomevalonate. ATP + (R)-Mevalonate <=> ADP + (R)-5-Phosphomevalonate (R02245, EC 2.7.1.36). Catalysed by mevalonate kinase: mvaK (BN85409470).
5) (R)-5-Phosphomevalonate => (R)-5-Diphosphomevalonate. ATP + (R)-5-Phosphomevalonate <=> ADP + (R)-5-Diphosphomevalonate (R03245, EC 2.7.4.2). Catalysed by phosphomevalonate kinase: BN85409450.
6) (R)-5-Diphosphomevalonate => Isopentenyl diphosphate. ATP + (R)-5-Diphosphomevalonate <=> ADP + Orthophosphate + Isopentenyl diphosphate + CO2 (R01121, EC 4.1.1.33). Catalysed by diphosphomevalonate decarboxylase: mvaD (BN85409460).
7) Isopentenyl diphosphate <=> Dimethylallyl diphosphate (R01123, EC 5.3.3.2). Catalysed by isopentenyl-diphosphate Delta-isomerase: idi (BN85409440).

[Further reactions]
  (S)-3-Hydroxy-3-methylglutaryl-CoA <=> (R)-Mevalonate. (R)-Mevalonate + CoA + 2 NAD+ <=> (S)-3-Hydroxy-3-methylglutaryl-CoA + 2 NADH + 2 H+ (R02081, EC 1.1.1.88). Catalysed by hydroxymethylglutaryl-CoA reductase: mvaA (BN85412030).
  trans,trans-Farnesyl diphosphate => di-trans,poly-cis-Undecaprenyl diphosphate. trans,trans-Farnesyl diphosphate + 8 Isopentenyl diphosphate <=> di-trans,poly-cis-Undecaprenyl diphosphate + 8 Diphosphate (R06447, EC 2.5.1.31). Catalysed by undecaprenyl diphosphate synthase: uppS (BN85402770).
  S-Farnesyl protein => Protein C-terminal S-farnesyl-L-cysteine. S-Farnesyl protein + H2O <=> Protein C-terminal S-farnesyl-L-cysteine + Peptide (R09845, EC 3.4.24.84). Catalysed by STE24 endopeptidase: BN85403330.
